Vesicle trafficking > post-Golgi trafficking > vesicle tethering > Golgin-mediated tethering > golgin (GC5/TMF)
Eragrostis curvula, MapMan bin assignment (PLAZA 5.0)

Identifier: 22.3.4.10.6
Parent bin: Vesicle trafficking > post-Golgi trafficking > vesicle tethering > Golgin-mediated tethering

Genes assigned to this bin (2):
- EJB05_36543
- EJB05_54019
